DTDP-L-rhamnose biosynthesis in Bifidobacterium moukalabense DSM 27321

Class: Carbohydrate biosynthesis. Proteins placed by automatic annotation (unreviewed entries).

Other members. Genes: BMOU_0725 (W4NAD5)
